AGORA2 Dorea longicatena ERR1204063: Methionine and cysteine metabolism
Organism: Dorea longicatena ERR1204063
17 reactions and 15 genes.

- S-Adenosyl-L-homocysteine + Water <=> Adenine + S-Ribosyl-L-homocysteine in the cytosol. S-adenosylhomocysteine nucleosidase reversible (EC 3.2.2.9), encoded by (ERR1204063.contigs.RAST.CDS.1874 or ERR1204063.contigs.RAST.CDS.1508) and (ERR1204063.contigs.RAST.CDS.1508 or ERR1204063.contigs.RAST.CDS.1874). MetaNetX MNXR579.
- S-Ribosyl-L-homocysteine => 4,5-dihydroxy-2,3-pentanedione + L-homocysteine in the cytosol. S-ribosylhomocysteine cleavage enzyme (EC 4.4.1.21), encoded by ERR1204063.contigs.RAST.CDS.361. MetaNetX MNXR4623.
- O-Acetyl-L-homoserine + Reduced thioredoxin + thiosulfate(2-) <=> Acetate + proton + L-homocysteine + Sulfite + Oxidized thioredoxin in the cytosol. O-Acetyl-L-homoserine acetate-lyase (EC 2.5.1.49), encoded by ERR1204063.contigs.RAST.CDS.2643 or ERR1204063.contigs.RAST.CDS.2881. MetaNetX MNXR93985.
- O-Acetyl-L-serine + Reduced thioredoxin + thiosulfate(2-) <=> Acetate + L-cysteine + proton + Sulfite + Oxidized thioredoxin in the cytosol. cysteine synthase (Thiosulfate) (EC 2.5.1.47), encoded by ERR1204063.contigs.RAST.CDS.2644. MetaNetX MNXR82091.
- L-cysteine + Water => Hydrogen sulfide + Ammonium + Pyruvate in the cytosol. Cysteine Desulfhydrase (EC 4.4.1.1), encoded by ERR1204063.contigs.RAST.CDS.2639. MetaNetX MNXR82085.
- O-Acetyl-L-homoserine + Hydrogen sulfide => Acetate + proton + L-homocysteine in the cytosol. O-acetylhomoserine (thiol)-lyase (EC 2.5.1.49), encoded by ERR1204063.contigs.RAST.CDS.2643 or ERR1204063.contigs.RAST.CDS.2881. MetaNetX MNXR30666.
- 5-Methyltetrahydrofolate + L-homocysteine <=> proton + L-methionine + 5,6,7,8-Tetrahydrofolate in the cytosol. 5-MethyltetrahydrofolateL-homocysteine S-methyltransferase (EC 2.1.1.13), encoded by ERR1204063.contigs.RAST.CDS.2328 or ERR1204063.contigs.RAST.CDS.2329. MetaNetX MNXR3495.
- ATP + Water + L-methionine => S-Adenosyl-L-methionine + hydrogenphosphate + Diphosphate in the cytosol. Methionine Adenosyltransferase (EC 2.5.1.6), encoded by ERR1204063.contigs.RAST.CDS.1618. Rhea 21083; KEGG R00177; MetaNetX MNXR101407.
- O-Acetyl-L-serine + Hydrogen sulfide => Acetate + L-cysteine + proton in the cytosol. cysteine synthase (EC 2.5.1.47), encoded by ERR1204063.contigs.RAST.CDS.2644. MetaNetX MNXR30965.
- O-Acetyl-L-homoserine + L-cysteine => Acetate + L-cystathionine + proton in the cytosol. O-Acetyl-L-homoserine succinate-lyase (adding cysteine) (EC 2.5.1.48), encoded by ERR1204063.contigs.RAST.CDS.2640. MetaNetX MNXR79604.
- L-cystathionine + Water => L-homocysteine + Ammonium + Pyruvate in the cytosol. cystathionine b-lyase (EC 4.4.1.8), encoded by ERR1204063.contigs.RAST.CDS.2639. MetaNetX MNXR93712.
- L-cysteine + O-Succinyl-L-homoserine <=> L-cystathionine + proton + Succinate in the cytosol. O-succinylhomoserine lyase reversible (EC 4.2.99.9), encoded by ERR1204063.contigs.RAST.CDS.2640. MetaNetX MNXR15065.
- Water + O-Succinyl-L-homoserine <=> 2-Oxobutanoate + proton + Ammonium + Succinate in the cytosol. O-succinylhomoserine lyase (elimination), reversible (EC 4.2.99.9), encoded by ERR1204063.contigs.RAST.CDS.2640. MetaNetX MNXR84197.
- Hydrogen sulfide + O-Succinyl-L-homoserine => proton + L-homocysteine + Succinate in the cytosol. O-succinylhomoserine lyase (H2S), irreversible (EC 4.2.99.9), encoded by ERR1204063.contigs.RAST.CDS.2881 or ERR1204063.contigs.RAST.CDS.2643. MetaNetX MNXR32404.
- L-homoserine + Succinyl-CoA => Coenzyme A + O-Succinyl-L-homoserine in the cytosol. homoserine O-succinyltransferase (EC 2.3.1.46), encoded by ERR1204063.contigs.RAST.CDS.373. MetaNetX MNXR3051.
- Acetyl-CoA + L-serine => O-Acetyl-L-serine + Coenzyme A in the cytosol. Serine acetyltransferase (EC 2.3.1.30), encoded by ERR1204063.contigs.RAST.CDS.272. MetaNetX MNXR4808.
- L-serine => Ammonium + Pyruvate in the cytosol. L-Serine Ammonia-Lyase Ec:4.3.1.17, encoded by ERR1204063.contigs.RAST.CDS.2761 and ERR1204063.contigs.RAST.CDS.2762. MetaNetX MNXR84190.